Photosynthesis > photophosphorylation > photosystem II > photosynthetic acclimation > regulatory acetylation
Manihot esculenta, MapMan bin assignment (MapMan store resource 540)

Identifier: 1.1.1.5.2
Parent bin: Photosynthesis > photophosphorylation > photosystem II > photosynthetic acclimation
Child terms with annotated genes: Photosynthesis > photophosphorylation > photosystem II > photosynthetic acclimation > regulatory acetylation > lysine acetyltransferase (NSI) (1)

Photosynthesis > photophosphorylation > photosystem II > photosynthetic acclimation > regulatory acetylation > lysine acetyltransferase (NSI) (1):
LOC110621806
